MapMan bin: Cell cycle organisation > mitosis and meiosis > metaphase to anaphase transition > Anaphase-Promoting Complex/Cyclosome (APC/C)-dependent ubiquitination > APC/C E3 ubiquitin protein ligase complex > arc lamp subcomplex > component APC8
Species: Lonicera japonica
Database: MapMan bin assignment (PLAZA 5.0)
Identifier: 13.3.3.1.1.2.4
Parent bin: Cell cycle organisation > mitosis and meiosis > metaphase to anaphase transition > Anaphase-Promoting Complex/Cyclosome (APC/C)-dependent ubiquitination > APC/C E3 ubiquitin protein ligase complex > arc lamp subcomplex

Genes assigned to this bin (1):
- Lj9A454G67
